One subsystem of EMBL GEMs Alysiella crassa DSM 2578, a genome-scale metabolic model of Alysiella crassa DSM 2578: 3 reactions.
The model file names no subsystems; reactions are grouped by the subsystem or pathway that their identifiers have in BiGG, VMH, KEGG or MetaCyc, so a group may be only a fragment of its pathway.

- Allantoin [extracellular space] + H+ [extracellular space] ⇌ Allantoin [cytosol] + H+ [cytosol]. Allantoin transport in via proton symport, no gene assigned.
- ATP + Deoxyadenosine → ADP + DAMP + H+ in the cytosol. Deoxyadenosine kinase (EC 2.7.1.76), no gene assigned.
- ATP + Deoxyguanosine → ADP + DGMP + H+ in the cytosol. Deoxyguanosine kinase (EC 2.7.1.113, 2.7.1.145, 2.7.1.74), no gene assigned.

Subsystem: Purine metabolism